AGORA2 Acinetobacter guillouiae MSP4 18: Pyrimidine catabolism
Organism: Acinetobacter guillouiae MSP4 18
7 reactions and 4 genes.

1. DUTP Diphosphatase, EC 3.6.1.-, 3.6.1.23, 3.6.1.9
   dUTP + Water → dUMP + proton + Diphosphate  (cytosol)
   Genes: L291_RS06265
   Rhea 10251; KEGG R02100; MetaNetX MNXR97822

2. 5-Nucleotidase (dUMP), EC 3.1.3.5, 3.1.3.89
   dUMP + Water → Deoxyuridine + hydrogenphosphate  (cytosol)
   Genes: L291_RS21265 or L291_RS01010
   Rhea 29358; KEGG R02102; MetaNetX MNXR102028

3. 5-Nucleotidase (dCMP), EC 3.1.3.5, 3.1.3.89
   dCMP + Water → Deoxycytidine + hydrogenphosphate  (cytosol)
   Genes: L291_RS21265
   Rhea 29366; KEGG R01664; MetaNetX MNXR102033

4. 5-Nucleotidase (CMP), EC 3.1.3.5, 3.1.3.91
   CMP + Water → Cytidine + hydrogenphosphate  (cytosol)
   Genes: L291_RS21265
   Rhea 29370; KEGG R00511; MetaNetX MNXR102034

5. 5-Nucleotidase (dTMP), EC 3.1.3.35, 3.1.3.5, 3.1.3.89
   dTMP + Water → hydrogenphosphate + Thymidine  (cytosol)
   Genes: L291_RS21265
   Rhea 11083; KEGG R01569; MetaNetX MNXR102035

6. P1,P4-Bis(5-nucleosyl)-tetraphosphate nucleotidohydrolase, EC 3.6.1.17
   Water + P1,P4-Bis(5-uridyl) tetraphosphate; UppppU ⇌ 2 proton + UMP + UTP  (cytosol)
   Genes: L291_RS07215
   MetaNetX MNXR73713

7. 5-Nucleotidase (UMP), EC 3.1.3.5
   Water + UMP → hydrogenphosphate + Uridine  (cytosol)
   Genes: L291_RS21265
   Rhea 29362; KEGG R00963; MetaNetX MNXR102032